Organism: Rattus norvegicus (translated from human by orthology)
Evidence: text mining, prediction, high-throughput screens or automatic expansion of pathway diagrams; not curated as such by hand

Text-mined or predicted regulation:
1. Phosphorylation at Thr19 by Edn1 [REACH, Sparser; PMID 25140913]; Ilk [REACH; PMID 16201970]; Pak2 [Reactome]; A0A8I6A2T9 [Reactome]
2. Phosphorylation at Ser20 by Ilk [NCI-PID, REACH; PMID 11278951, 16201970, 20827300]; Pak4 [Sparser; PMID 21907820]; Calm2 [Reactome]; Calm2-ps2 [Reactome]; A0A8I6B409 [Reactome]; Calm1 [Reactome]

Target: Myl9
Identifier: Q64122
Protein name: Myosin regulatory light polypeptide 9